MapMan bin: Protein biosynthesis
Species: Populus trichocarpa
Database: MapMan bin assignment (PLAZA 5.0)
Identifier: 17
Child terms with annotated genes: Protein biosynthesis > ribosome biogenesis (459); Protein biosynthesis > aminoacyl-tRNA synthetase activities (64); Protein biosynthesis > mRNA quality control (43); Protein biosynthesis > translation initiation (87); Protein biosynthesis > translation elongation (37); Protein biosynthesis > translation termination (2); Protein biosynthesis > organelle machinery (174)

Protein biosynthesis > ribosome biogenesis (459):
LOC7491591, LOC7488051, LOC18104497, LOC18110984, LOC18111184, LOC18100591, LOC18096278, LOC7478501, LOC7493221, LOC18103852, LOC18102367, LOC7496007, LOC7479605, LOC7463878, LOC7464304, LOC7491296, LOC7455228, LOC18105252, LOC18101891, LOC7455017, LOC7457780, LOC7494737, Potri.006G260837, LOC18107841, LOC18111191,
LOC18104043, LOC7484566, Potri.016G120333, LOC7496522, LOC18097673, LOC7482322, LOC7468770, LOC7498033, LOC7454539, LOC7492746, LOC7491734, LOC18094603, LOC7467679, LOC7467569, LOC7457756, LOC7455994, LOC7493941, LOC7465301, LOC7461714, LOC7463768, LOC7468062, LOC7471155, LOC7481725, LOC7486888, LOC7471608,
LOC7461495, LOC7457888, LOC7461985, LOC18099671, LOC18103879, LOC7465258, LOC18095518, LOC7473881, LOC7469902, LOC127905924, LOC7462475, LOC18098933, LOC18094068, LOC18107794, LOC7484698, LOC7458738, LOC7479510, LOC18097960, LOC7473122, LOC7491903, LOC7466425, LOC7484377, LOC7454378, LOC7476857, LOC7486093,
LOC18107355, LOC7487225, LOC127904706, LOC7471954, LOC7478120, LOC18097676, LOC7470595, LOC18104875, LOC7479545, LOC7495969, LOC7477385, LOC18107357, LOC7487060, LOC7483812, LOC7475399, LOC7460680, LOC7478624, LOC7477108, LOC18106877, LOC7464317, LOC7497358, LOC18097897, LOC7471994, LOC18107658, LOC7465257,
LOC7478297, LOC7488083, LOC7467445, LOC7458946, LOC18101218, LOC7458094, LOC18104400, LOC7478915, LOC7483593, LOC7471882, LOC18095225, LOC7472654, LOC7454542, LOC7465290, LOC7476668, LOC7482181, LOC18104605, LOC18098120, LOC7455899, Potri.006G212501, LOC7477021, Potri.003G213601, LOC7485495, LOC7497794, LOC18095365,
LOC7468977, LOC7461178, LOC7490730, LOC7491026, LOC7485154, LOC18100760, Potri.002G109701, LOC18105866, LOC7454695, LOC18106534, LOC7477757, LOC18107421, LOC7479859, LOC7464841, LOC7474066, LOC7463036, LOC7467594, LOC7487786, LOC18109328, LOC7453774, LOC18095281, LOC7468614, LOC7463481, LOC7480885, LOC7463084,
Potri.004G063300, LOC18099210, LOC18100230, LOC7478929, LOC7484419, LOC18105104, LOC7457974, LOC7468450, LOC18098647, LOC7453967, LOC7479501, LOC7491107, LOC18098893, LOC7462577, LOC7470208, LOC7454867, LOC7455525, LOC7491950, LOC7469814, LOC18108379, LOC18109327, LOC7485259, LOC7482146, LOC7492045, LOC18111188,
LOC112326793, LOC7454698, Potri.008G070950, LOC112326175, LOC7469048, LOC7467486, LOC18099788, LOC18105113, LOC7467347, LOC7488111, LOC7483474, LOC7480099, LOC7474223, LOC7484766, LOC7465191, LOC7471116, LOC18108595, LOC18096907, LOC7463428, LOC7458238, LOC112328511, LOC7484340, LOC7477962, LOC18097675, LOC7490733,
LOC7470253, LOC18095612, LOC7464518, LOC7498080, LOC7487064, LOC7475720, LOC18106377, LOC7468378, LOC7465153, LOC7491613, LOC7473584, LOC7488050, LOC7494468, LOC7489626, LOC7493602, LOC7491259, LOC7476885, LOC7457372, LOC18105576, LOC7466793, LOC7485119, LOC7483816, LOC7495173, LOC18103541, LOC7453744,
LOC7490059, LOC7455764, LOC7479128, LOC18097546, LOC7462110, LOC18107432, LOC7468726, LOC7493685, LOC7467867, LOC7491116, LOC7469477, LOC18109584, LOC7458595, LOC7456938, LOC7477181, LOC18097984, LOC7478649, LOC7473116, LOC7475906, LOC7473243, LOC18105879, LOC7471960, LOC7497321, LOC18099488, LOC7454897,
LOC7482267, LOC7478800, LOC7472601, LOC7457604, LOC18098304, LOC7477188, LOC7491621, LOC7496511, LOC7497065, LOC7460758, LOC7485258, LOC7478845, LOC18098064, LOC7497394, LOC18099982, LOC7473627, LOC7476764, LOC18098676, Potri.006G214200, LOC7488047, LOC7481429, LOC18105157, LOC18107360, LOC18100240, LOC7478583,
LOC7476757, LOC7460224, LOC7476756, LOC7454868, LOC7465848, LOC18098948, LOC7484920, LOC7460366, LOC7494771, LOC7463000, LOC7490893, LOC7488623, LOC7493500, LOC7454700, LOC7464684, LOC7469360, LOC7469503, LOC7458199, LOC7484470, LOC18101017, LOC7463832, LOC7464480, LOC7461688, LOC7456252, LOC7453726,
LOC7485196, LOC7458614, LOC7455193, LOC7481396, LOC7491307, LOC112326952, LOC7465245, Potri.019G047300, LOC7465143, LOC7475637, LOC7458981, LOC7468784, LOC7460122, LOC18097079, Potri.005G098700, LOC7473909, LOC7460836, LOC7492475, LOC7462257, LOC18100582, LOC7491944, LOC7459505, LOC7489278, LOC18105726, LOC7464904,
LOC7467928, LOC7490756, Potri.006G209801, LOC7495722, LOC7462506, LOC7468069, LOC7456931, LOC7487755, LOC7455687, LOC7463121, LOC7474943, LOC7484346, Potri.010G226901, LOC7493414, LOC18094686, LOC7474400, LOC7457884, LOC7486858, LOC7484057, LOC7456311, LOC7474179, LOC18108544, LOC18102647, LOC18095606, LOC18100122,
LOC18105315, LOC7476840, LOC18097613, LOC18101102, LOC7465270, LOC7458040, LOC18104696, LOC7474450, Potri.012G108301, LOC112325287, LOC7485198, LOC7455012, LOC7457926, Potri.002G116900, LOC7479224, LOC7486328, LOC7464019, LOC7483529, LOC18106464, LOC7482254, LOC7477405, LOC7464006, LOC7455401, LOC18095418, LOC7491291,
LOC7455374, LOC7466878, LOC7488094, LOC7497823, LOC7491442, Potri.011G069200, LOC7462113, LOC18100154, LOC18098840, LOC18108236, LOC7494652, LOC7464817, LOC7486382, LOC18096769, LOC7492443, LOC7497336, LOC7453928, LOC7489484, LOC7492103, LOC7459987, LOC18109145, LOC18098041, LOC18106796, LOC7489670, LOC7468719,
LOC7469794, LOC18094398, LOC7461285, LOC7479476, LOC7463806, LOC7463860, LOC7487398, LOC7459966, LOC7480693, LOC7481738, LOC7468815, LOC7455908, LOC18100242, LOC7465423, LOC7482296, LOC7491303, LOC7496505, Potri.018G148066, LOC18101100, LOC7454890, LOC7489596, LOC7460394, LOC18098657, LOC7468889, LOC7462305,
LOC7473422, LOC7487794, Potri.017G137500, LOC7486865, LOC7467564, LOC7471141, LOC18101332, LOC7457657, LOC7454518, LOC18100626, LOC127904349, LOC7461230, LOC7454330, LOC7473260, LOC7470555, LOC7478840, LOC18106995, LOC7485512, LOC7461949, LOC7463361, LOC7493908, LOC7480033, LOC7454880, LOC7491996, LOC18094685,
LOC7490375, LOC18097443, LOC7467892, LOC18105615, LOC18107840, LOC7492484, LOC7474877, LOC18098119, LOC7490674

Protein biosynthesis > aminoacyl-tRNA synthetase activities (64):
- LOC18097228 (lysine--tRNA ligase, chloroplastic/mitochondrial)
- LOC18098342 (leucine--tRNA ligase, cytoplasmic)
- LOC18098472 (glutamate--tRNA ligase, cytoplasmic)
- LOC18099392 (valine--tRNA ligase, chloroplastic/mitochondrial 2)
- LOC18100157 (histidine--tRNA ligase, chloroplastic/mitochondrial)
- LOC18100479 (lysine--tRNA ligase, cytoplasmic)
- LOC18104387 (phenylalanine--tRNA ligase, chloroplastic/mitochondrial)
- LOC18105304 (tyrosine--tRNA ligase, chloroplastic/mitochondrial)
- LOC18106518 (proline--tRNA ligase, chloroplastic/mitochondrial)
- LOC18106906 (asparagine--tRNA ligase, chloroplastic/mitochondrial)
- LOC18106949 (isoleucine--tRNA ligase, cytoplasmic)
- LOC18107083 (probable methionine--tRNA ligase)
- LOC18107597 (glutamyl-tRNA(Gln) amidotransferase subunit C, chloroplastic/mitochondrial-like)
- LOC18107657 (phenylalanine--tRNA ligase beta subunit, cytoplasmic)
- LOC18107659 (asparagine--tRNA ligase, cytoplasmic 1)
- LOC18107748 (glutamyl-tRNA(Gln) amidotransferase subunit A, chloroplastic/mitochondrial)
- LOC18111133 (leucine--tRNA ligase, cytoplasmic)
- LOC7454925 (aspartate--tRNA ligase 2, cytoplasmic)
- LOC7455238 (uncharacterized LOC7455238)
- LOC7455249 (histidine--tRNA ligase, cytoplasmic)
- LOC7455977 (threonine--tRNA ligase, chloroplastic/mitochondrial 2)
- LOC7456375 (phenylalanine--tRNA ligase alpha subunit, cytoplasmic)
- LOC7458385 (cysteine--tRNA ligase, chloroplastic/mitochondrial)
- LOC7459512 (asparagine--tRNA ligase, cytoplasmic 2)
- LOC7459990 (pre-mRNA-processing factor 19 homolog 2)
- LOC7460441 (arginine--tRNA ligase, chloroplastic/mitochondrial)
- LOC7461791 (serine--tRNA ligase, chloroplastic/mitochondrial)
- LOC7463354 (glutamate--tRNA ligase, chloroplastic/mitochondrial)
- LOC7464757 (glutamate--tRNA ligase, cytoplasmic)
- LOC7465570 (valine--tRNA ligase, mitochondrial 1)
- LOC7469583 (asparagine--tRNA ligase, chloroplastic/mitochondrial)
- LOC7469599 (isoleucine--tRNA ligase, cytoplasmic)
- LOC7469656 (aspartate--tRNA ligase, chloroplastic/mitochondrial)
- LOC7469990 (phenylalanine--tRNA ligase alpha subunit, cytoplasmic)
- LOC7470766 (aspartate--tRNA ligase, chloroplastic/mitochondrial)
- LOC7471476 (threonine--tRNA ligase, mitochondrial 1)
- LOC7472090 (alanine--tRNA ligase, chloroplastic/mitochondrial)
- LOC7475579 (cysteine--tRNA ligase 2, cytoplasmic)
- LOC7477145 (valine--tRNA ligase, mitochondrial 1)
- LOC7478581 (tryptophan--tRNA ligase, cytoplasmic)
- LOC7480895 (glutamyl-tRNA(Gln) amidotransferase subunit B, chloroplastic/mitochondrial)
- LOC7481445 (proline--tRNA ligase, cytoplasmic)
- LOC7482395 (phenylalanine--tRNA ligase beta subunit, cytoplasmic)
- LOC7482845 (glutamine--tRNA ligase, cytoplasmic)
- LOC7484534 (leucine--tRNA ligase, chloroplastic/mitochondrial)
- LOC7484683 (asparagine--tRNA ligase, cytoplasmic 1)
- LOC7486389 (alanine--tRNA ligase)
- LOC7486390 (serine--tRNA ligase)
- LOC7486786 (glycine--tRNA ligase, chloroplastic/mitochondrial 2)
- LOC7486842 (proline--tRNA ligase, cytoplasmic)
- LOC7488956 (lysine--tRNA ligase, cytoplasmic)
- LOC7489580 (methionine--tRNA ligase, chloroplastic/mitochondrial)
- LOC7491435 (glycine--tRNA ligase, mitochondrial 1)
- LOC7491576 (tyrosine--tRNA ligase 1, cytoplasmic)
- LOC7495848 (probable methionine--tRNA ligase)
- LOC7496527 (glycine--tRNA ligase, mitochondrial 1)
- LOC7497563 (tryptophan--tRNA ligase, chloroplastic/mitochondrial)
- LOC7497952 (isoleucine--tRNA ligase, chloroplastic/mitochondrial)
- Potri.004G078866
- Potri.007G070501
- Potri.008G010201
- Potri.008G122901
- Potri.010G096500
- Potri.018G090600

Protein biosynthesis > mRNA quality control (43):
- LOC7469776 (regulator of nonsense transcripts UPF2)
- LOC18094225 (regulator of nonsense transcripts 1 homolog)
- LOC7467973 (RNA-binding protein Y14)
- LOC7464808 (protein PELOTA 1)
- Potri.003G021900
- LOC7477106 (uncharacterized LOC7477106)
- LOC18097858 (uncharacterized LOC18097858)
- LOC18096628 (partner of Y14 and mago)
- LOC112323229 (uncharacterized LOC112323229)
- LOC7471088 (uncharacterized LOC7471088)
- LOC18096919 (regulator of nonsense transcripts 1 homolog)
- LOC7456930 (uncharacterized LOC7456930)
- LOC18111147 (regulator of nonsense transcripts UPF3)
- LOC7458833 (E3 ubiquitin-protein ligase listerin)
- LOC7463221 (eukaryotic peptide chain release factor subunit 1-3)
- LOC7485685 (uncharacterized LOC7485685)
- LOC7467378 (RNA-binding protein Y14)
- LOC7479669 (nonsense-mediated mRNA decay factor SMG7)
- LOC7475778 (regulator of nonsense transcripts UPF3)
- LOC7466289 (eukaryotic peptide chain release factor subunit 1-3)
- LOC7487762 (uncharacterized LOC7487762)
- LOC7480120 (nonsense-mediated mRNA decay factor SMG7)
- LOC18094902 (partner of Y14 and mago)
- LOC18096320 (protein mago nashi homolog)
- LOC7473605 (RNA-binding protein Y14A)
- LOC7458633 (regulator of nonsense transcripts UPF2)
- LOC7456321 (eukaryotic initiation factor 4A-3)
- LOC7491448 (eukaryotic peptide chain release factor subunit 1-3)
- LOC7486827 (uncharacterized LOC7486827)
- LOC18094746 (protein MLN51 homolog)
- LOC7478385 (protein MLN51 homolog)
- LOC7470527 (uncharacterized LOC7470527)
- LOC18100762 (uncharacterized LOC18100762)
- LOC18098334 (regulator of nonsense transcripts UPF3)
- LOC18104198 (uncharacterized LOC18104198)
- LOC7461725 (uncharacterized LOC7461725)
- Potri.004G092600
- LOC7491173 (uncharacterized LOC7491173)
- LOC7468613 (uncharacterized LOC7468613)
- LOC7492084 (eukaryotic initiation factor 4A-3)
- LOC18105080 (protein mago nashi homolog)
- LOC7477758 (uncharacterized LOC7477758)
- LOC18103443 (serine/arginine-rich splicing factor SR45)

Protein biosynthesis > translation initiation (87):
LOC112323318, LOC112325060, LOC112327014, LOC18094678, LOC18094831, LOC18095913, LOC18097474, LOC18097599, LOC18097660, LOC18097693, LOC18098628, LOC18098889, LOC18099419, LOC18100282, LOC18104231, LOC18104583, LOC18104862, LOC18105106, LOC18106562, LOC18106979, LOC18107404, LOC18107516, LOC18108587, LOC18108950, LOC7453552,
LOC7454021, LOC7454418, LOC7455765, LOC7458120, LOC7458275, LOC7458974, LOC7459084, LOC7459220, LOC7459900, LOC7461951, LOC7462782, LOC7462869, LOC7464626, LOC7465185, LOC7465426, LOC7466322, LOC7467059, LOC7467793, LOC7467921, LOC7468126, LOC7468369, LOC7468539, LOC7468694, LOC7469590, LOC7470588,
LOC7470684, LOC7471451, LOC7471539, LOC7471841, LOC7471935, LOC7472445, LOC7473205, LOC7473602, LOC7475041, LOC7475407, LOC7475418, LOC7477080, LOC7480102, LOC7480809, LOC7481705, LOC7481923, LOC7483809, LOC7483968, LOC7484580, LOC7485255, LOC7485618, LOC7486037, LOC7486038, LOC7487011, LOC7487086,
LOC7488054, LOC7489665, LOC7490046, LOC7490341, LOC7491918, LOC7492048, LOC7492495, LOC7493385, LOC7493579, LOC7494459, LOC7494750, LOC7496901

Protein biosynthesis > translation elongation (37):
LOC18097847 LOC18098338 LOC18100150 LOC18100225 LOC18104732 LOC18104917 LOC18109220 LOC18111142 LOC7454337 LOC7454547 LOC7454706 LOC7457880 LOC7457883 LOC7458065 LOC7462832 LOC7465957 LOC7469936 LOC7471983 LOC7475774 LOC7483076 LOC7483077 LOC7486651 LOC7487187 LOC7487708 LOC7489318
LOC7489445 LOC7489636 LOC7490655 LOC7491070 LOC7492112 LOC7497652 LOC7498196 Potri.010G162800 Potri.010G218700 Potri.010G218800 Potri.013G103100 Potri.016G086500

Protein biosynthesis > translation termination (2):
LOC18098429 LOC7475669

Protein biosynthesis > organelle machinery (174):
LOC112323301, LOC112328367, LOC127904066, LOC127904152, LOC127905546, LOC18094001, LOC18094567, LOC18095420, LOC18095545, LOC18095546, LOC18095878, LOC18095955, LOC18096115, LOC18097326, LOC18097782, LOC18098255, LOC18098259, LOC18098322, LOC18099405, LOC18099447, LOC18099962, LOC18100043, LOC18100521, LOC18100829, LOC18100881,
LOC18101736, LOC18102218, LOC18103455, LOC18103914, LOC18104457, LOC18104602, LOC18104987, LOC18105988, LOC18106607, LOC18106750, LOC18107889, LOC18108872, LOC18108976, LOC18109374, LOC18109881, LOC18109882, LOC18110256, LOC18111182, LOC18111275, LOC7454446, LOC7454889, LOC7455878, LOC7455917, LOC7456029, LOC7456219,
LOC7456227, LOC7456788, LOC7456818, LOC7457177, LOC7457694, LOC7457740, LOC7457892, LOC7457960, LOC7457990, LOC7458060, LOC7458630, LOC7458776, LOC7459166, LOC7461305, LOC7461626, LOC7461968, LOC7462053, LOC7462077, LOC7462111, LOC7462939, LOC7463126, LOC7463178, LOC7463834, LOC7464490, LOC7464836,
LOC7465511, LOC7465530, LOC7466274, LOC7466300, LOC7467065, LOC7467236, LOC7467422, LOC7467704, LOC7469127, LOC7469929, LOC7470031, LOC7470098, LOC7470189, LOC7472330, LOC7472473, LOC7472504, LOC7475377, LOC7475408, LOC7475945, LOC7476080, LOC7476242, LOC7476278, LOC7477200, LOC7477847, LOC7478071,
LOC7478116, LOC7479066, LOC7479131, LOC7479258, LOC7479278, LOC7479622, LOC7480126, LOC7480147, LOC7480695, LOC7481461, LOC7481699, LOC7482305, LOC7483112, LOC7483645, LOC7483767, LOC7484368, LOC7485474, LOC7485852, LOC7486097, LOC7486835, LOC7487463, LOC7487772, LOC7487846, LOC7488345, LOC7488360,
LOC7489359, LOC7489881, LOC7490177, LOC7490208, LOC7490712, LOC7492297, LOC7493208, LOC7493377, LOC7493383, LOC7493471, LOC7493860, LOC7493861, LOC7493894, LOC7494045, LOC7494109, LOC7494233, LOC7494745, LOC7495117, LOC7495184, LOC7495668, LOC7495709, LOC7495790, LOC7496105, LOC7496126, LOC7496836,
LOC7496838, LOC7498235, Potri.002G229325, Potri.002G229350, Potri.005G154350, Potri.005G154674, Potri.006G182000, Potri.007G093100, Potri.010G076275, Potri.011G053900, Potri.011G074301, Potri.011G074401, Potri.011G084201, Potri.012G027700, Potri.012G092700, Potri.013G129600, Potri.013G137688, Potri.013G138612, Potri.017G072340, Potri.019G028700, rpl33, rps14, rps2, rps4
